EMBL GEMs Nocardiopsis potens DSM 45234: Butanoate metabolism
Organism: Nocardiopsis potens DSM 45234
4 reactions and 7 genes.
The model file names no subsystems; reactions are grouped by the subsystem or pathway that their identifiers have in BiGG, VMH, KEGG or MetaCyc, so a group may be only a fragment of its pathway.

1. R R  butanediol dehydrogenase (BTDD_RR), EC 1.1.1.4
   NAD+ + R R 2 3 Butanediol <-> H+ + NADH + R Acetoin  (cytosol)
   Genes: WP_017593086.1

2. Acetoin dehydrogenase (ACTD), EC 1.1.1.303
   NAD+ + R Acetoin -> H+ + NADH + Diacetyl  (cytosol)
   Genes: WP_017591850.1

3. Acetoin dehydrogenase (ACTDa)
   NADP+ + R Acetoin -> H+ + NADPH + Diacetyl  (cytosol)
   Genes: WP_017591850.1

4. HCO3 equilibration reaction (HCO3E), EC 4.2.1.1
   CO2 + H2O <-> H+ + Bicarbonate  (cytosol)
   Genes: WP_017593777.1 or WP_017594780.1 or WP_026120070.1 or WP_026120470.1 or WP_026120487.1 (can also be spontaneous)

Genes: WP_017591850.1, WP_017593086.1, WP_017593777.1, WP_017594780.1, WP_026120070.1, WP_026120470.1, WP_026120487.1